# Protein homeostasis > ubiquitin-proteasome system > ubiquitin-fold protein conjugation > ubiquitin conjugation (ubiquitylation) > ubiquitin-ligase E3 activities > HECT-type E3 ligase activities

Organism: Spirodela polyrhiza
Source: MapMan bin assignment (MapMan store resource 545)

Protein homeostasis > ubiquitin-proteasome system > ubiquitin-fold protein conjugation > ubiquitin conjugation (ubiquitylation) > ubiquitin-ligase E3 activities > HECT-type E3 ligase activities > monomeric E3 ubiquitin ligase (HECT) (8):
- spipo10g0026600
- spipo17g0029100
- spipo9g0001500
- spipo0g0060100
- spipo3g0077000
- spipo1g0067600
- spipo10g0036100
- spipo23g0031800

Identifier: 19.2.2.1.4.1
Parent bin: Protein homeostasis > ubiquitin-proteasome system > ubiquitin-fold protein conjugation > ubiquitin conjugation (ubiquitylation) > ubiquitin-ligase E3 activities
Child terms with annotated genes: Protein homeostasis > ubiquitin-proteasome system > ubiquitin-fold protein conjugation > ubiquitin conjugation (ubiquitylation) > ubiquitin-ligase E3 activities > HECT-type E3 ligase activities > monomeric E3 ubiquitin ligase (HECT) (8)
